# Txndc9
Organism: Rattus norvegicus (translated from human by orthology)
Identifier: A0A8I6AMF3

Regulation collected from pathway and interaction resources:
- A0A0G2JSI8 regulates transcription of Txndc9 [HTRIdb; PMID 20610535]
- Binding partners, no direction known: A0A8I6AGH2 [HPRD, SPIKE; PMID 16169070]; A6KDR5 [HPRD, InnateDB, SPIKE; PMID 16169070]; Cep126 [HPRD, SPIKE; PMID 16169070]; Chd3 [HPRD, SPIKE; PMID 16169070]; Exosc8 [HuRI, IntAct; PMID 25416956, 32296183]; Fez1 [HPRD, Lit-BM-17, SPIKE; PMID 16169070]; Immt [HPRD, SPIKE; PMID 16169070, 16713569]; Ptn [HPRD, SPIKE; PMID 16169070, 16713569]; Setdb1 [HPRD, SPIKE; PMID 16169070]